Lipopolysaccharide biosynthesis - Tenacibaculum maritimum
KEGG pathway tmar00540
Organism: Tenacibaculum maritimum (Prokaryotes > Bacteria > Bacteroidota > Tenacibaculum)
Genes are placed on KEGG's reference pathway by orthology. The organism may not use every step.
Class: Metabolism > Glycan biosynthesis and metabolism

[KDO2-lipid A biosynthesis, Raetz pathway, LpxL-LpxM type (module M00060, partly present)]
Step 1: UDP-N-acetyl-alpha-D-glucosamine => UDP-3-O-(3-hydroxytetradecanoyl)-N-acetylglucosamine. (3R)-3-Hydroxytetradecanoyl-[acyl-carrier protein] + UDP-N-acetyl-alpha-D-glucosamine <=> Acyl-carrier protein + UDP-3-O-(3-hydroxytetradecanoyl)-N-acetylglucosamine (R04567, EC 2.3.1.129). Catalysed by UDP-N-acetylglucosamine acyltransferase: lpxA (MARIT_1503).
Step 2: UDP-3-O-(3-hydroxytetradecanoyl)-N-acetylglucosamine => UDP-3-O-(3-hydroxytetradecanoyl)-D-glucosamine. UDP-3-O-(3-hydroxytetradecanoyl)-N-acetylglucosamine + H2O <=> UDP-3-O-(3-hydroxytetradecanoyl)-D-glucosamine + Acetate (R04587, EC 3.5.1.108). Catalysed by UDP-3-O-[3-hydroxymyristoyl] N-acetylglucosamine deacetylase / 3-hydroxyacyl-[acyl-carrier-protein] dehydratase: lpxC_fabZ (MARIT_1502).
Step 3: UDP-3-O-(3-hydroxytetradecanoyl)-D-glucosamine => UDP-2,3-bis(3-hydroxytetradecanoyl)glucosamine. UDP-3-O-(3-hydroxytetradecanoyl)-D-glucosamine + (3R)-3-Hydroxytetradecanoyl-[acyl-carrier protein] <=> UDP-2,3-bis(3-hydroxytetradecanoyl)glucosamine + Acyl-carrier protein (R04550, EC 2.3.1.191). Catalysed by UDP-3-O-[3-hydroxymyristoyl] glucosamine N-acyltransferase: lpxD (MARIT_1501), MARIT_1505.
Step 4: UDP-2,3-bis(3-hydroxytetradecanoyl)glucosamine => Lipid X. UDP-2,3-bis(3-hydroxytetradecanoyl)glucosamine + H2O <=> UMP + Lipid X (R04549, EC 3.6.1.54). Catalysed by UDP-2,3-diacylglucosamine hydrolase: lpxH (MARIT_2788).
Step 5: UDP-2,3-bis(3-hydroxytetradecanoyl)glucosamine + Lipid X => Lipid A disaccharide. UDP-2,3-bis(3-hydroxytetradecanoyl)glucosamine + Lipid X <=> UDP + Lipid A disaccharide (R04606, EC 2.4.1.182). Catalysed by lipid-A-disaccharide synthase: lpxB (MARIT_2577).
Step 6: Lipid A disaccharide => 2,3,2'3'-Tetrakis(3-hydroxytetradecanoyl)-D-glucosaminyl-1,6-beta-D-glucosamine 1,4'-bisphosphate. ATP + Lipid A disaccharide <=> ADP + 2,3,2'3'-Tetrakis(3-hydroxytetradecanoyl)-D-glucosaminyl-1,6-beta-D-glucosamine 1,4'-bisphosphate (R04657, EC 2.7.1.130). Catalysed by tetraacyldisaccharide 4'-kinase: lpxK (MARIT_1005).
Step 7: 2,3,2'3'-Tetrakis(3-hydroxytetradecanoyl)-D-glucosaminyl-1,6-beta-D-glucosamine 1,4'-bisphosphate => 3-Deoxy-D-manno-octulosonyl-lipid IV(A). 2,3,2'3'-Tetrakis(3-hydroxytetradecanoyl)-D-glucosaminyl-1,6-beta-D-glucosamine 1,4'-bisphosphate + CMP-3-deoxy-D-manno-octulosonate <=> 3-Deoxy-D-manno-octulosonyl-lipid IV(A) + CMP (R04658, EC 2.4.99.12). Catalysed by 3-deoxy-D-manno-octulosonic-acid transferase: kdtA (MARIT_0308).
Step 8: 3-Deoxy-D-manno-octulosonyl-lipid IV(A) => KDO2-lipid IVA. 3-Deoxy-D-manno-octulosonyl-lipid IV(A) + CMP-3-deoxy-D-manno-octulosonate <=> KDO2-lipid IVA + CMP (R05074, EC 2.4.99.13). Catalysed by 3-deoxy-D-manno-octulosonic-acid transferase: kdtA.
Step 9: KDO2-lipid IVA => Lauroyl-KDO2-lipid IV(A). Dodecanoyl-[acyl-carrier protein] + KDO2-lipid IVA <=> Lauroyl-KDO2-lipid IV(A) + Acyl-carrier protein (R05146, EC 2.3.1.241). Catalysed by Kdo2-lipid IVA lauroyltransferase/acyltransferase: htrB (MARIT_2052).
Step 10: Lauroyl-KDO2-lipid IV(A) => KDO2-lipid A. Reaction R05075. No gene is listed for this step.

[Further reactions]
  1-Dephospho-KDO2-lipid A => 1-PEtN-KDO2-lipid A. Phosphatidylethanolamine + 1-Dephospho-KDO2-lipid A <=> Diacylglycerol + 1-PEtN-KDO2-lipid A (R12202, EC 2.7.8.43). Catalysed by lipid A ethanolaminephosphotransferase: MARIT_2450.
  4'-Dephosphorylated 1-PEtN-KDO-lipid A => H. pylori KDO-lipid A. 4'-Dephosphorylated 1-PEtN-KDO-lipid A + H2O <=> H. pylori KDO-lipid A + (R)-3-(Tetradecanoyloxy)hexadecanoic acid (R12204, EC 3.1.1.-). Catalysed by lipid A 3-O-deacylase: MARIT_1197.
  KDO2-lipid A => KDO2-lipid A 1-(2-aminoethyl diphosphate). Phosphatidylethanolamine + KDO2-lipid A <=> Diacylglycerol + KDO2-lipid A 1-(2-aminoethyl diphosphate) (R11555, EC 2.7.8.43). Catalysed by lipid A ethanolaminephosphotransferase: MARIT_2450.
  KDO2-lipid A 1-(2-aminoethyl diphosphate) => KDO2-lipid A 1,4'-bis(2-aminoethyl diphosphate). Phosphatidylethanolamine + KDO2-lipid A 1-(2-aminoethyl diphosphate) <=> Diacylglycerol + KDO2-lipid A 1,4'-bis(2-aminoethyl diphosphate) (R11557, EC 2.7.8.43). Catalysed by lipid A ethanolaminephosphotransferase: MARIT_2450.
  KDO2-lipid A => 3'-O-Deacylated KDO2-lipid A. KDO2-lipid A + H2O <=> 3'-O-Deacylated KDO2-lipid A + (R)-3-(Tetradecanoyloxy)tetradecanoic acid (R12196, EC 3.1.1.-). Catalysed by lipid A 3-O-deacylase: MARIT_1197.
  D-Arabinose 5-phosphate => 3-Deoxy-D-manno-octulosonate 8-phosphate. 3-Deoxy-D-manno-octulosonate 8-phosphate + Orthophosphate <=> Phosphoenolpyruvate + D-Arabinose 5-phosphate + H2O (R03254, EC 2.5.1.55). Catalysed by 2-dehydro-3-deoxyphosphooctonate aldolase (KDO 8-P synthase): kdsA (MARIT_2406).
  3-Deoxy-D-manno-octulosonate 8-phosphate => 3-Deoxy-D-manno-octulosonate. 3-Deoxy-D-manno-octulosonate 8-phosphate + H2O <=> 3-Deoxy-D-manno-octulosonate + Orthophosphate (R03350, EC 3.1.3.45). Catalysed by 3-deoxy-D-manno-octulosonate 8-phosphate phosphatase (KDO 8-P phosphatase): kdsC (MARIT_2148).
  3-Deoxy-D-manno-octulosonate => CMP-3-deoxy-D-manno-octulosonate. CTP + 3-Deoxy-D-manno-octulosonate <=> Diphosphate + CMP-3-deoxy-D-manno-octulosonate (R03351, EC 2.7.7.38). Catalysed by 3-deoxy-manno-octulosonate cytidylyltransferase (CMP-KDO synthetase): kdsB (MARIT_1228).
  Octadecanoyl-[acyl-carrier protein] + H. pylori KDO2-lipid IVA <=> Stearoyl-KDO2-lipid IVA + Acyl-carrier protein (R12193, EC 2.3.1.-). Catalysed by Kdo2-lipid IVA lauroyltransferase/acyltransferase: htrB.
  D-Arabinose 5-phosphate <=> D-Ribulose 5-phosphate (R01530, EC 5.3.1.13). Catalysed by arabinose-5-phosphate isomerase: kdsD (MARIT_1494).
  3-Deoxy-D-manno-octulosonyl-lipid IV(A) + CMP-3-deoxy-D-manno-octulosonate <=> Di[3-deoxy-D-manno-octulosonyl]-lipid IV(A) + CMP (R06285, EC 2.4.99.13). Catalysed by 3-deoxy-D-manno-octulosonic-acid transferase: kdtA.

[Other genes on the map]
  MARIT_3158: membrane protein of unknown function [K02847; EC 2.4.99.26]
